Phosphonate and phosphinate metabolism - Vibrio parahaemolyticus UCM-V493
KEGG pathway vph00440
Organism: Vibrio parahaemolyticus UCM-V493 (Prokaryotes > Bacteria > other Gammaproteobacteria > Vibrio)
Genes are placed on KEGG's reference pathway by orthology. The organism may not use every step.
Class: Metabolism > Metabolism of other amino acids

## Reactions
* Phosphonoacetaldehyde => Acetaldehyde. Phosphonoacetaldehyde + H2O <=> Acetaldehyde + Orthophosphate (R00747, EC 3.11.1.1). Catalysed by phosphonoacetaldehyde hydrolase: VPUCM_20226.
* Demethylphosphinothricin => N-Acetyldemethylphosphinothricin. Demethylphosphinothricin + Acetyl-CoA <=> N-Acetyldemethylphosphinothricin + CoA (R08871, EC 2.3.1.183). Catalysed by phosphinothricin acetyltransferase: VPUCM_1431.
* L-Phosphinothricin => N-Acetylphosphinothricin. Acetyl-CoA + L-Phosphinothricin <=> CoA + N-Acetylphosphinothricin (R08938, EC 2.3.1.183). Catalysed by phosphinothricin acetyltransferase: VPUCM_1431.
* 2-Aminoethylphosphonate => Phosphonoacetaldehyde. 2-Aminoethylphosphonate + Pyruvate <=> Phosphonoacetaldehyde + L-Alanine (R04152, EC 2.6.1.37). Catalysed by 2-aminoethylphosphonate-pyruvate transaminase: VPUCM_20228.
* (1R)-(2-Amino-1-hydroxyethyl)phosphonate => Phosphonoacetaldehyde. (1R)-(2-Amino-1-hydroxyethyl)phosphonate <=> Phosphonoacetaldehyde + Ammonia (R13195, EC 4.3.1.33). Catalysed by (R)-1-hydroxy-2-aminoethylphosphonate ammonia-lyase: VPUCM_20227.
